Organism: Cytospora leucostoma. Proteins placed by automatic annotation (unreviewed entries).

Other members. Genes: VPNG_07685 (A0A423WF56), VPNG_06134 (A0A423WX78)

Pathway: protein neddylation (protein modification) in Cytospora leucostoma.
